adenosine ribonucleotides de novo biosynthesis

Organism: Amborella trichopoda
Source: AmborellaCyc enzyme list, placed on PMN pathways by enzyme name (computationally predicted pathway/genome database)

Steps:
1. L-aspartate + IMP + GTP => adenylosuccinate + phosphate + GDP + 2 H+ (EC 6.3.4.4; ADENYLOSUCCINATE-SYNTHASE-RXN)
   enzyme: adenylosuccinate synthetase, encoded by V1.0_SCAFFOLD00022.387
2. adenylosuccinate => AMP + fumarate (EC 4.3.2.2; AMPSYN-RXN)
   enzyme: adenylosuccinate lyase, encoded by V1.0_SCAFFOLD00136.20, V1.0_SCAFFOLD00005.120
3. ATP + AMP <=> 2 ADP (EC 2.7.4.3; ADENYL-KIN-RXN)
   enzyme: adenylate kinase, encoded by V1.0_SCAFFOLD00029.237, V1.0_SCAFFOLD00029.130, V1.0_SCAFFOLD00026.52, V1.0_SCAFFOLD00010.47, V1.0_SCAFFOLD00005.121, V1.0_SCAFFOLD00005.185, V1.0_SCAFFOLD00071.171

Genes (10): V1.0_SCAFFOLD00022.387, V1.0_SCAFFOLD00136.20, V1.0_SCAFFOLD00005.120, V1.0_SCAFFOLD00029.237, V1.0_SCAFFOLD00029.130, V1.0_SCAFFOLD00026.52, V1.0_SCAFFOLD00010.47, V1.0_SCAFFOLD00005.121, V1.0_SCAFFOLD00005.185, V1.0_SCAFFOLD00071.171

Identifier: PWY-7219
Pathway class: Purine Riboucleotide De Novo Biosynthesis
Part of: superpathway of purine nucleotides de novo biosynthesis I; superpathway of adenosine nucleotides de novo biosynthesis I
Linked pathways: IMP -> Inosine-5'-phosphate Biosynthesis; L-aspartate -> L-aspartate biosynthesis; ADP -> ATP biosynthesis -> adenosine deoxyribonucleotides de novo biosynthesis I
Evidence in the reference record: experimental

Summary (from the reference record of this pathway):
The first purine nucleotide that is synthesized de novo is IMP (IMP). IMP is converted to adenylo-succinate by the enzyme adenylosuccinate synthetase, and the later is converted to the first adenosine nucleotide, AMP (AMP), by the action of adenylosuccinate lyase. AMP is phosphorylated to ADP and subsequently to ATP. The first reaction is catalyzed by adenylate kinase. Reactions that convert ADP to ATP are numerous and found in multiple pathways, including fueling pathways such as anaerobic respiration, TCA-cycle based aerobic respiration, fermentation, and glycolysis. However, a major source for this conversion is the ATP synthase complex, which is membrane bound and utilizes the proton gradient across membranes to phosphorylate ADP. This is the reaction depicted in this pathway. ADP can also be converted to the deoxy form. In bacterial systems genetic studies indicate that the majority of de novo purine biosynthetic genes are unlinked but may act as a single unit of regulation controlled by the `purR' repressor protein [PMID 2404765].
